EMBL GEMs Desulfovibrio vulgaris str Miyazaki F: Pyruvate metabolism
Organism: Desulfovibrio vulgaris str Miyazaki F
9 reactions and 10 genes.
The model file names no subsystems; reactions are grouped by the subsystem or pathway that their identifiers have in BiGG, VMH, KEGG or MetaCyc, so a group may be only a fragment of its pathway.

1. Acetate kinase, EC 2.7.2.15
   Acetate + ATP <-> Acetyl phosphate + ADP  (cytosol)
   Genes: WP_012612984.1

2. Phosphotransacetylase, EC 2.3.1.8
   Acetyl-CoA + Phosphate <-> Acetyl phosphate + CoA  (cytosol)
   Genes: WP_012612983.1 or WP_012612985.1 or WP_015946252.1

3. Acetyl-CoA synthetase, EC 6.2.1.1
   Acetate + ATP + CoA -> Acetyl-CoA + AMP + Diphosphate  (cytosol)
   Genes: WP_012612895.1

4. Acetaldehyde dehydrogenase (acetylating), EC 1.2.1.10
   Acetaldehyde + CoA + NAD+ <-> Acetyl-CoA + H+ + NADH  (cytosol)
   Genes: WP_015945956.1

5. Acetaldehyde dehydrogenase
   Acetyl-CoA + 2 H+ + 2 NADH -> CoA + Ethanol + 2 NAD+  (cytosol)
   Genes: WP_015945956.1

6. Alcohol dehydrogenase (ethanol), EC 1.1.1.71
   Ethanol + NAD+ <-> Acetaldehyde + H+ + NADH  (cytosol)
   Genes: WP_012611472.1 or WP_012611481.1 or WP_012613008.1 or WP_015945956.1

7. Alcohol dehydrogenase  reverse rxn  acetaldehyde   ethanol, EC 1.1.1.71
   Acetaldehyde + H+ + NADH -> Ethanol + NAD+  (cytosol)
   Genes: WP_012613008.1 or WP_015945956.1

8. Pyruvate synthase
   CoA + 2 Flavodoxin semi oxidized + Pyruvate -> Acetyl-CoA + CO2 + 2 Flavodoxin reduced + H+  (cytosol)

9. Pyruvate decarboxylase, EC 4.1.1.1
   H+ + Pyruvate -> Acetaldehyde + CO2  (cytosol)
   Genes: WP_012611197.1

Genes: WP_015945956.1, WP_012612984.1, WP_012612895.1, WP_012613008.1, WP_012611472.1, WP_012611481.1, WP_012612983.1, WP_012612985.1, WP_015946252.1, WP_012611197.1